# LRRTM1
Organism: Gallus gallus

Ligands in cell-cell communication lists:
1. NRXN1 (Neurexin-1 (Fragment)): listed by ConnectomeDB2025; inferred from the human pair; PMID 20519524